EMBL GEMs Paenibacillus dendritiformis C454: Oxidative Phosphorylation
Organism: Paenibacillus dendritiformis C454
10 reactions and 26 genes.
The model file names no subsystems; reactions are grouped by the subsystem or pathway that their identifiers have in BiGG, VMH, KEGG or MetaCyc, so a group may be only a fragment of its pathway.

1. Calcium transport via ABC system (CA2abc), EC 3.6.3.8
   ATP [cytosol] + H2O [cytosol] + Calcium [extracellular space] -> ADP [cytosol] + Calcium [cytosol] + H+ [cytosol] + Phosphate [cytosol]
   Genes: WP_006676024.1

2. Cytochrome oxidase bo3 (ubiquinol-8: 4 protons) (periplasm) (CYTBO3_4pp)
   4 H+ [cytosol] + 0.5 O2 [cytosol] + Ubiquinol-8 [cytosol] -> H2O [cytosol] + Ubiquinone-8 [cytosol] + 4 H+ [periplasm]
   Genes: WP_006678443.1 and WP_006678444.1 and WP_006678445.1 and WP_006678446.1

3. L-Lactate dehydrogenase (ubiquinone) (L_LACD2), EC 1.1.2.3
   L-Lactate + Ubiquinone-8 -> Pyruvate + Ubiquinol-8  (cytosol)
   Genes: WP_006675578.1 or (WP_006675952.1 and WP_006675953.1 and WP_006675954.1)

4. L-Lactate dehydrogenase (menaquinone) (L_LACD3), EC 1.1.2.3
   L-Lactate + Menaquinone 8 -> Menaquinol 8 + Pyruvate  (cytosol)
   Genes: WP_006675578.1 or (WP_006675952.1 and WP_006675953.1 and WP_006675954.1)

5. NADH dehydrogenase (menaquinone-8 & 0 protons) (NADH10)
   H+ + Menaquinone 8 + NADH -> Menaquinol 8 + NAD+  (cytosol)
   Genes: WP_006679073.1

6. NADPH Quinone Reductase (Ubiquinone-8) (NADPHQR2)
   H+ + NADPH + Ubiquinone-8 -> NADP+ + Ubiquinol-8  (cytosol)
   Genes: WP_006676551.1 or WP_040734252.1

7. NADPH Quinone Reductase (Menaquinone-8) (NADPHQR3)
   H+ + Menaquinone 8 + NADPH -> Menaquinol 8 + NADP+  (cytosol)
   Genes: WP_006679073.1

8. Nitrite Reductase (NADH) (NTRIR2x), EC 1.7.1.4
   5 H+ + 3 NADH + Nitrite -> 2 H2O + 3 NAD+ + Ammonium  (cytosol)
   Genes: WP_006675969.1 and WP_006675970.1

9. QRr
   H+ + NADPH + Ubiquinone -> NADP+ + Ubiquinol  (cytosol)
   Genes: WP_040732172.1

10. Thioredoxin reductase (NADPH) (TRDR), EC 1.8.1.9
   H+ + NADPH + Oxidized thioredoxin -> NADP+ + Reduced thioredoxin  (cytosol)
   Genes: WP_006675684.1 or WP_006675854.1 or WP_006676061.1 or WP_006676953.1 or WP_006678031.1 or WP_006678149.1 or WP_006678615.1 or WP_040731582.1 or WP_040731624.1 or WP_040732288.1 or (WP_006676046.1 and WP_006678149.1) or (WP_006676046.1 and WP_040732288.1)

Genes: WP_006676024.1, WP_006678443.1, WP_006678444.1, WP_006678445.1, WP_006678446.1, WP_006675578.1, WP_006675952.1, WP_006675953.1, WP_006675954.1, WP_006679073.1, WP_006676551.1, WP_040734252.1, WP_006675969.1, WP_006675970.1, WP_040732172.1, WP_006675684.1, WP_006675854.1, WP_006676061.1, WP_006676953.1, WP_006678031.1, WP_006678149.1, WP_006678615.1, WP_040731582.1, WP_040731624.1, WP_040732288.1, WP_006676046.1